IMP biosynthesis via de novo pathway in Spelaeicoccus albus

Class: Purine metabolism. Proteins placed by automatic annotation (unreviewed entries).

Sub-pathway: IMP from 5-formamido-1-(5-phospho-D-ribosyl)imidazole-4-carboxamide
Step 1 of 1: IMP cyclohydrolase (EC 3.5.4.10); phosphoribosylaminoimidazolecarboxamide formyltransferase (EC 2.1.2.3). Genes: purH (BJY26_003473, A0A7Z0D5B2)
  IMP + H2O = 5-formamido-1-(5-phospho-D-ribosyl)imidazole-4-carboxamide [RHEA:18445]
  (6R)-10-formyltetrahydrofolate + 5-amino-1-(5-phospho-beta-D-ribosyl)imidazole-4-carboxamide = 5-formamido-1-(5-phospho-D-ribosyl)imidazole-4-carboxamide + (6S)-5,6,7,8-tetrahydrofolate [RHEA:22192]

Sub-pathway: N(1)-(5-phospho-D-ribosyl)glycinamide from 5-phospho-alpha-D-ribose 1-diphosphate
Step 1 of 2: amidophosphoribosyltransferase (EC 2.4.2.14). Genes: purF (BJY26_000433, A0A7Z0A802)
  5-phospho-beta-D-ribosylamine + L-glutamate + diphosphate = 5-phospho-alpha-D-ribose 1-diphosphate + L-glutamine + H2O [RHEA:14905]
Step 2 of 2: phosphoribosylamine--glycine ligase (EC 6.3.4.13). Genes: purD (BJY26_000439, A0A7Z0AAK8)
  5-phospho-beta-D-ribosylamine + glycine + ATP = N(1)-(5-phospho-beta-D-ribosyl)glycinamide + ADP + phosphate + H(+) [RHEA:17453]

Sub-pathway: N(2)-formyl-N(1)-(5-phospho-D-ribosyl)glycinamide from N(1)-(5-phospho-D-ribosyl)glycinamide (10-formyl THF route)
Step 1 of 1: phosphoribosylglycinamide formyltransferase 1 (EC 2.1.2.2). Genes: purN (BJY26_003474, A0A7Z0IJ52)
  N(1)-(5-phospho-beta-D-ribosyl)glycinamide + (6R)-10-formyltetrahydrofolate = N(2)-formyl-N(1)-(5-phospho-beta-D-ribosyl)glycinamide + (6S)-5,6,7,8-tetrahydrofolate + H(+) [RHEA:15053]

Sub-pathway: 5-amino-1-(5-phospho-D-ribosyl)imidazole from N(2)-formyl-N(1)-(5-phospho-D-ribosyl)glycinamide
Step 1 of 2: phosphoribosylformylglycinamidine synthase (EC 6.3.5.3). Genes: purS (BJY26_000443, A0A7Z0A865), purL (BJY26_000451, A0A7Z0D1I5)
  N(2)-formyl-N(1)-(5-phospho-beta-D-ribosyl)glycinamide + L-glutamine + ATP + H2O = 2-formamido-N(1)-(5-O-phospho-beta-D-ribosyl)acetamidine + L-glutamate + ADP + phosphate + H(+) [RHEA:17129]
Step 1 of 2: phosphoribosylformylglycinamidine synthase (EC 6.3.5.3); glutaminase (EC 3.5.1.2). Genes: purQ (BJY26_000444, A0A7Z0A9M7)
  N(2)-formyl-N(1)-(5-phospho-beta-D-ribosyl)glycinamide + L-glutamine + ATP + H2O = 2-formamido-N(1)-(5-O-phospho-beta-D-ribosyl)acetamidine + L-glutamate + ADP + phosphate + H(+) [RHEA:17129]
  L-glutamine + H2O = L-glutamate + NH4(+) [RHEA:15889]
Step 2 of 2: phosphoribosylformylglycinamidine cyclo-ligase (EC 6.3.3.1). Genes: purM (BJY26_000432, A0A7Z0ABI8)
  2-formamido-N(1)-(5-O-phospho-beta-D-ribosyl)acetamidine + ATP = 5-amino-1-(5-phospho-beta-D-ribosyl)imidazole + ADP + phosphate + H(+) [RHEA:23032]

Sub-pathway: 5-amino-1-(5-phospho-D-ribosyl)imidazole-4-carboxylate from 5-amino-1-(5-phospho-D-ribosyl)imidazole (N5-CAIR route)
Step 1 of 2: 5-(carboxyamino)imidazole ribonucleotide synthase (EC 6.3.4.18). Genes: purK (BJY26_002230, A0A7Z0IHT8)
  5-amino-1-(5-phospho-beta-D-ribosyl)imidazole + hydrogencarbonate + ATP = 5-carboxyamino-1-(5-phospho-D-ribosyl)imidazole + ADP + phosphate + 2 H(+) [RHEA:19317]
Step 2 of 2: 5-(carboxyamino)imidazole ribonucleotide mutase (EC 5.4.99.18). Genes: purE (BJY26_002231, A0A7Z0IHT3)
  5-carboxyamino-1-(5-phospho-D-ribosyl)imidazole + H(+) = 5-amino-1-(5-phospho-D-ribosyl)imidazole-4-carboxylate [RHEA:13193]

Sub-pathway: 5-amino-1-(5-phospho-D-ribosyl)imidazole-4-carboxamide from 5-amino-1-(5-phospho-D-ribosyl)imidazole-4-carboxylate
Step 1 of 2: phosphoribosylaminoimidazolesuccinocarboxamide synthase (EC 6.3.2.6). Genes: purC (BJY26_000440, A0A7Z0A816)
  5-amino-1-(5-phospho-D-ribosyl)imidazole-4-carboxylate + L-aspartate + ATP = (2S)-2-[5-amino-1-(5-phospho-beta-D-ribosyl)imidazole-4-carboxamido]succinate + ADP + phosphate + 2 H(+) [RHEA:22628]
Step 2 of 2: adenylosuccinate lyase (EC 4.3.2.2). Genes: BJY26_000697 (A0A7Z0AA44)
  N(6)-(1,2-dicarboxyethyl)-AMP = fumarate + AMP [RHEA:16853]
  (2S)-2-[5-amino-1-(5-phospho-beta-D-ribosyl)imidazole-4-carboxamido]succinate = 5-amino-1-(5-phospho-beta-D-ribosyl)imidazole-4-carboxamide + fumarate [RHEA:23920]

Sub-pathway: formate from 10-formyl-5,6,7,8-tetrahydrofolate
Step 1 of 1: formyltetrahydrofolate deformylase (EC 3.5.1.10). Genes: purU (BJY26_001498, A0A7Z0AA21), purU (BJY26_003600, A0A7Z0D5N6)
  (6R)-10-formyltetrahydrofolate + H2O = (6S)-5,6,7,8-tetrahydrofolate + formate + H(+) [RHEA:19833]
